Organism: Microbotryum silenes-dioicae. Proteins placed by automatic annotation (unreviewed entries).

Member: glycogen(starch) synthase (EC 2.4.1.11). Genes: BQ5605_C023g09607 (BQ5605_C023G09607, A0A2X0NDS9)
  [(1->4)-alpha-D-glucosyl](n) + UDP-alpha-D-glucose = [(1->4)-alpha-D-glucosyl](n+1) + UDP + H(+) [RHEA:18549]
Other members. Genes: BQ5605_C036g11499 (BQ5605_C036G11499, A0A2X0N8Z6)

Pathway: glycogen biosynthesis (glycan biosynthesis) in Microbotryum silenes-dioicae.
